L-histidine biosynthesis

Organism: Solanum lycopersicum
Source: TomatoCyc table of 20230103 (computationally predicted pathway/genome database)

Reaction steps:
1. ATP + 5-phospho-α-D-ribose 1-diphosphate <=> 1-(5-phospho-β-D-ribosyl)-ATP + diphosphate (EC 2.4.2.17; ATPPHOSPHORIBOSYLTRANS-RXN)
   enzyme: ATP phosphoribosyltransferase, encoded by Solyc01g103750.5
2. 1-(5-phospho-β-D-ribosyl)-ATP + H2O => 1-(5-phospho-β-D-ribosyl)-AMP + diphosphate + H+ (EC 3.6.1.31; HISTPRATPHYD-RXN)
   enzyme: phosphoribosyl-ATP pyrophosphatase, encoded by Solyc10g005930.2
3. 1-(5-phospho-β-D-ribosyl)-AMP + H2O => 1-(5-phospho-β-D-ribosyl)-5-[(5-phosphoribosylamino)methylideneamino]imidazole-4-carboxamide (EC 3.5.4.19; HISTCYCLOHYD-RXN)
   enzyme: phosphoribosyl-AMP cyclohydrolase, encoded by Solyc10g005930.2
4. 1-(5-phospho-β-D-ribosyl)-5-[(5-phosphoribosylamino)methylideneamino]imidazole-4-carboxamide => phosphoribulosylformimino-AICAR-phosphate (EC 5.3.1.16; PRIBFAICARPISOM-RXN)
   enzyme: 1-(5-phosphoribosyl)-5-[(5-phosphoribosylamino)methylideneamino]imidazole-4-carboxamide isomerase, encoded by Solyc05g056150.4
5. phosphoribulosylformimino-AICAR-phosphate + L-glutamine => H+ + L-glutamate + D-erythro-1-(imidazol-4-yl)-glycerol 3-phosphate + 5-amino-1-(5-phospho-D-ribosyl)imidazole-4-carboxamide (EC 4.3.2.10; GLUTAMIDOTRANS-RXN)
   enzyme: imidazole glycerol phosphate synthase, encoded by Solyc07g064810.3
6. D-erythro-1-(imidazol-4-yl)-glycerol 3-phosphate => 3-(imidazol-4-yl)-2-oxopropyl phosphate + H2O (EC 4.2.1.19; IMIDPHOSDEHYD-RXN)
   enzyme: imidazoleglycerol-phosphate dehydratase, encoded by Solyc09g076020.3
7. 3-(imidazol-4-yl)-2-oxopropyl phosphate + L-glutamate <=> L-histidinol phosphate + 2-oxoglutarate (EC 2.6.1.9; HISTAMINOTRANS-RXN)
   enzyme: histidinol-phosphate aminotransferase, encoded by Solyc04g009350.3, Solyc11g040030.3
8. L-histidinol phosphate + H2O => histidinol + phosphate (EC 3.1.3.15; HISTIDPHOS-RXN; location: periplasm (sensu Gram-negative Bacteria), cytosol)
   enzyme: histidinol-phosphatase, encoded by Solyc01g097780.1, Solyc01g109930.4
9. histidinol + NAD+ <=> H+ + histidinal + NADH (EC 1.1.1.23; HISTOLDEHYD-RXN)
   enzyme: histidinol dehydrogenase, encoded by Solyc02g071890.3
10. histidinal + NAD+ + H2O => 2 H+ + L-histidine + NADH (EC 1.1.1.23; HISTALDEHYD-RXN)
   enzyme: histidinol dehydrogenase, encoded by Solyc02g071890.3

Genes (10): Solyc01g103750, Solyc10g005930, Solyc05g056150, Solyc07g064810, Solyc09g076020, Solyc04g009350, Solyc11g040030, Solyc01g097780, Solyc01g109930, Solyc02g071890

Identifier: HISTSYN-PWY
Pathway class: L-histidine Biosynthesis
Linked pathways: 5-amino-1-(5-phospho-D-ribosyl)imidazole-4-carboxamide -> Inosine-5'-phosphate Biosynthesis; 5-phospho-α-D-ribose 1-diphosphate -> PRPP biosynthesis
Evidence in the reference record: experimental

Summary (from the reference record of this pathway):
The pathway in plants is essentially the same as that operating in microorganisms. However, there are a few noteworthy differences between the plant enzymes and the microbial enzymes: 1) the second and third steps are catalyzed by a single bifunctional enzyme in plants. 2) the fifth step, conversion of phosphoribulosylformimino-AICAR-phosphate (BBM III) to D-erythro-1-(imidazol-4-yl)-glycerol 3-phosphate (IGP) and 5-amino-1-(5-phospho-D-ribosyl)imidazole-4-carboxamide (AICAR), requires two catalytic functions, including the transfer of an amide from L-glutamine, and a cyclization reaction. In prokaryotes, these two catalytic activities are encoded by two genes whose proteins form a complex. In yeast and plants, this conversion is catalyzed by a bifunctional enzyme. 3) like the yeast enzyme but unlike the E. coli enzyme, the plant imidazoleglycerol-phosphate dehydratase is a monofunctional enzyme lacking the histidinol phosphatase activity. In all organisms operating the pathway, the enzyme catalyzing the first step is feedback-inhibited by L-histidine. In plants, the entire pathway is located inside the chloroplast. Plant histidine biosynthesis has been recently reviewed in [PMID 16547652]. The overall level of histidine present in Arabidopsis plants seems to be controlled by the activity of the first enzyme in the pathway because overexpression of either AT1G58080 or AT1G09795 increases the total free histidine content measured in the rosette leaves of Arabidopsis plants. Meanwhile, overexpression of seven downstream genes in the pathway fails to increase the histidine levels [PMID 19486323].
